Fatty Acid Metabolism in Marinobacter segnicrescens CGMCC 1 6489
Subsystem of EMBL GEMs Marinobacter segnicrescens CGMCC 1 6489, a genome-scale metabolic model of Marinobacter segnicrescens CGMCC 1 6489. It holds 4 reactions and 4 genes.
The model file names no subsystems; reactions are grouped by the subsystem or pathway that their identifiers have in BiGG, VMH, KEGG or MetaCyc, so a group may be only a fragment of its pathway.

reaction | equation | compartment | EC | gene rule | PMID
FAO1: Fatty acid oxidation (tetradecanoate) | ATP + 7 CoA + 6 FAD + 6 H2O + 6 NAD+ + Tetradecanoate (n-C14:0) => 7 Acetyl-CoA + AMP + 6 FADH2 + 6 H+ + 6 NADH + Diphosphate | cytosol | - | WP_091848946.1 and WP_091848960.1 and WP_091851929.1 and WP_091853107.1 | -
FAO2: Fatty acid oxidation (n-C16:0) | ATP + 8 CoA + 7 FAD + 7 H2O + Hexadecanoate (n-C16:0) + 7 NAD+ => 8 Acetyl-CoA + AMP + 7 FADH2 + 7 H+ + 7 NADH + Diphosphate | cytosol | - | WP_091848946.1 and WP_091848960.1 and WP_091851929.1 and WP_091853107.1 | -
FAO3: Fatty acid oxidation (octadecanoate) | ATP + 9 CoA + 8 FAD + 8 H2O + 8 NAD+ + Octadecanoate (n-C18:0) => 9 Acetyl-CoA + AMP + 8 FADH2 + 8 H+ + 8 NADH + Diphosphate | cytosol | - | WP_091848946.1 and WP_091848960.1 and WP_091851929.1 and WP_091853107.1 | -
PLCD | H2O + Phosphatidyl 1D myo inositol => 1,2-Diacyl-sn-glycerol (dihexadecanoyl, n-C16:0) + H+ + 1D-myo-Inositol 1-phosphate | cytosol | - | - | -

Genes: WP_091848946.1, WP_091848960.1, WP_091851929.1, WP_091853107.1